# Phytohormone action > cytokinin > conjugation and degradation > cytokinin dehydrogenase

Organism: Carpinus fangiana
Source: MapMan bin assignment (PLAZA 5.0)

Genes assigned to this bin (6):
- Cfa003075
- Cfa003076
- Cfa003077
- Cfa013884
- Cfa016768
- Cfa017875

Identifier: 11.4.3.2
Parent bin: Phytohormone action > cytokinin > conjugation and degradation
